Organism: Canis familiaris

Inferred computationally, by protein orthology, from the curated human pathway; names of forms and residue numbers follow that pathway's proteins.

Steps in order:

Step 1: Binding of GRB2:GAB1 to p-ERBB2:p-EGFR
GRB2:GAB1 [cytosol] + Phosphorylated ERBB2:EGFR heterodimers [plasma membrane] -> EGF:p-EGFR:p-ERBB2:GRB2:GAB1 [plasma membrane]
Where:
  GRB2:GAB1 = complex of GAB1, GRB2-1
  Phosphorylated ERBB2:EGFR heterodimers = any of EGF:p-6Y-EGFR:p-6Y,Y1112-ERBB2, EGF:p-6Y-EGFR:p-7Y,Y1112-ERBB2
  EGF:p-6Y-EGFR:p-6Y,Y1112-ERBB2 = complex of EGF:p-6Y-EGFR, phospho-ERBB2 {O4'-phospho-L-tyrosine at 1023, O4'-phospho-L-tyrosine at 1112, O4'-phospho-L-tyrosine at 1139, O4'-phospho-L-tyrosine at 1196, O4'-phospho-L-tyrosine at 1221, O4'-phospho-L-tyrosine at 1222, O4'-phospho-L-tyrosine at 1248}
  EGF:p-6Y-EGFR = complex of EGF(971-1023), p-6Y-EGFR
  p-6Y-EGFR: with O4'-phospho-L-tyrosine at 1016, O4'-phospho-L-tyrosine at 1069, O4'-phospho-L-tyrosine at 1092, O4'-phospho-L-tyrosine at 1110, O4'-phospho-L-tyrosine at 1172, O4'-phospho-L-tyrosine at 1197
  EGF:p-6Y-EGFR:p-7Y,Y1112-ERBB2 = complex of EGF:p-6Y-EGFR, phospho-ERBB2 {O4'-phospho-L-tyrosine at 1023, O4'-phospho-L-tyrosine at 1112, O4'-phospho-L-tyrosine at 1139, O4'-phospho-L-tyrosine at 1196, O4'-phospho-L-tyrosine at 1221, O4'-phospho-L-tyrosine at 1222, O4'-phospho-L-tyrosine at 1248, O4'-phospho-L-tyrosine at 877}
  EGF:p-EGFR:p-ERBB2:GRB2:GAB1 = complex of GRB2:GAB1, Phosphorylated ERBB2:EGFR heterodimers
References, PMID: 15059917
Follows, from another pathway: Trans-autophosphorylation of p-Y877-ERBB2 heterodimers; Trans-autophosphorylation of ERBB2 heterodimers
Next: step 2

Step 2: Binding of PI3K to GRB2:GAB1 in complex with phosphorylated heterodimer of ERBB2 and EGFR
EGF:p-EGFR:p-ERBB2:GRB2:GAB1 [plasma membrane] + PIK3CA:PIK3R1 [cytosol] -> EGF:p-EGFR:p-ERBB2:GRB2:GAB1:PI3K [plasma membrane]
Where:
  PIK3CA:PIK3R1 = complex of PIK3CA, PIK3R1
  EGF:p-EGFR:p-ERBB2:GRB2:GAB1:PI3K = complex of PIK3CA, EGF:p-EGFR:p-ERBB2:GRB2:GAB1:PIK3R1
  EGF:p-EGFR:p-ERBB2:GRB2:GAB1:PIK3R1 = complex of EGF:p-EGFR:p-ERBB2:GRB2:GAB1, PIK3R1
References, PMID: 15059917
Next: step 3
Leads on, in another pathway, to: PI3K phosphorylates PIP2 to PIP3

Step 3: PIP2 to PIP3 conversion by PI3K bound to GRB2:GAB1 in complex with phosphorylated heterodimer of ERBB2 and EGFR
ATP [cytosol] + PIP2 [plasma membrane] -> PIP3 [plasma membrane] + ADP [cytosol]
Catalyst: EGF:p-EGFR:p-ERBB2:GRB2:GAB1:PI3K [plasma membrane], 1-phosphatidylinositol-4,5-bisphosphate 3-kinase activity (EC 2.7.1.153)
Where:
  PIP2 = 1-phosphatidyl-1D-myo-inositol 4,5-bisphosphate(5-)
  PIP3 = 1-phosphatidyl-1D-myo-inositol 3,4,5-trisphosphate(7-)
References, PMID: 15059917

Step 4: Binding of PI3K to ERBB2:p-ERBB3 heterodimer
Phosphorylated ERBB2:ERBB3 heterodimers [plasma membrane] + PIK3CA:PIK3R1 [cytosol] -> NRG1/2:p-ERBB3:p-ERBB2:PI3K [plasma membrane]
Where:
  Phosphorylated ERBB2:ERBB3 heterodimers = any of NRG1/2:p-10Y-ERBB3:p-Y-ERBB2, NRG1/2:p-10Y-ERBB3:p-Y,877-ERBB2
  NRG1/2:p-10Y-ERBB3:p-Y-ERBB2 = complex of NRG1/2:p-10Y-ERBB3, p-Y-ERBB2
  NRG1/2:p-10Y-ERBB3 = complex of p-10Y-ERBB3-1, NRG1/2
  p-10Y-ERBB3-1: with O4'-phospho-L-tyrosine at 1328, O4'-phospho-L-tyrosine at 1054, O4'-phospho-L-tyrosine at 1197, O4'-phospho-L-tyrosine at 1199, O4'-phospho-L-tyrosine at 1222, O4'-phospho-L-tyrosine at 1224, O4'-phospho-L-tyrosine at 1260, O4'-phospho-L-tyrosine at 1262, O4'-phospho-L-tyrosine at 1276, O4'-phospho-L-tyrosine at 1289
  NRG1/2 = any of NRG2, NRG1
  p-Y-ERBB2: with O4'-phospho-L-tyrosine
  NRG1/2:p-10Y-ERBB3:p-Y,877-ERBB2 = complex of NRG1/2:p-10Y-ERBB3, phospho-ERBB2 {O4'-phospho-L-tyrosine, O4'-phospho-L-tyrosine at 877}
  NRG1/2:p-ERBB3:p-ERBB2:PI3K = complex of PIK3CA, NRG1/2:p-ERBB3:p-ERBB2:PIK3R1
  NRG1/2:p-ERBB3:p-ERBB2:PIK3R1 = complex of Phosphorylated ERBB2:ERBB3 heterodimers, PIK3R1
References, PMID: 17652160, 19411071
Follows, from another pathway: Trans-autophosphorylation of p-Y877-ERBB2 heterodimers; Trans-autophosphorylation of ERBB2 heterodimers
Next: step 5
Leads on, in another pathway, to: PI3K phosphorylates PIP2 to PIP3

Step 5: PIP2 to PIP3 conversion by PI3K bound to phosphorylated heterodimer of ERBB2 and ERBB3
ATP [cytosol] + PIP2 [plasma membrane] -> PIP3 [plasma membrane] + ADP [cytosol]
Catalyst: NRG1/2:p-ERBB3:p-ERBB2:PI3K [plasma membrane], 1-phosphatidylinositol-4,5-bisphosphate 3-kinase activity (EC 2.7.1.153)
References, PMID: 19411071

Step 6: Binding of PI3K to p-ERBB2:p-ERBB4 CYT-1 heterodimers
Phosphorylated ERBB2:ERBB4cyt1 heterodimers [plasma membrane] + PIK3CA:PIK3R1 [cytosol] -> NRGs/EGFLs:p-ERBB4cyt1:p-ERBB2:PI3K [plasma membrane]
Where:
  Phosphorylated ERBB2:ERBB4cyt1 heterodimers = any of NRGs/EGFLs:p-ERBB4cyt1:p-6Y-ERBB2, NRGs/EGFLs:p-ERBB4cyt1:p-7Y-ERBB2
  NRGs/EGFLs:p-ERBB4cyt1:p-6Y-ERBB2 = complex of NRGs/EGF-like ligands:p-ERBB4cyt1, p-6Y-ERBB2
  NRGs/EGF-like ligands:p-ERBB4cyt1 = complex of NRGs/EGF-like ligands, phospho-ERBB4(26-1308) {O4'-phospho-L-tyrosine at 1056, O4'-phospho-L-tyrosine at 1188, O4'-phospho-L-tyrosine at 1242}
  NRGs/EGF-like ligands = any of EGF-like growth factors, NRG1/2/3/4
  EGF-like growth factors = any of BTC(32-111), EREG(63-108), HBEGF(63-148)
  NRG1/2/3/4 = any of NRG1, NRG2, NRG3
  p-6Y-ERBB2: with O4'-phospho-L-tyrosine at 1023, O4'-phospho-L-tyrosine at 1139, O4'-phospho-L-tyrosine at 1196, O4'-phospho-L-tyrosine at 1221, O4'-phospho-L-tyrosine at 1222, O4'-phospho-L-tyrosine at 1248
  NRGs/EGFLs:p-ERBB4cyt1:p-7Y-ERBB2 = complex of NRGs/EGF-like ligands:p-ERBB4cyt1, p-7Y-ERBB2
  p-7Y-ERBB2: with O4'-phospho-L-tyrosine at 1023, O4'-phospho-L-tyrosine at 1139, O4'-phospho-L-tyrosine at 1196, O4'-phospho-L-tyrosine at 1221, O4'-phospho-L-tyrosine at 1222, O4'-phospho-L-tyrosine at 1248, O4'-phospho-L-tyrosine at 877
  NRGs/EGFLs:p-ERBB4cyt1:p-ERBB2:PI3K = complex of Phosphorylated ERBB2:ERBB4cyt1 heterodimers, PIK3CA:PIK3R1
References, PMID: 8617750, 18721752, 10722704
Follows, from another pathway: Trans-autophosphorylation of p-Y877-ERBB2 heterodimers; Trans-autophosphorylation of ERBB2 heterodimers
Next: step 7
Leads on, in another pathway, to: PI3K phosphorylates PIP2 to PIP3

Step 7: PIP2 to PIP3 conversion by PI3K bound to phosphorylated heterodimer of ERBB2 and ERBB4 CYT1
ATP [cytosol] + PIP2 [plasma membrane] -> PIP3 [plasma membrane] + ADP [cytosol]
Catalyst: NRGs/EGFLs:p-ERBB4cyt1:p-ERBB2:PI3K [plasma membrane], 1-phosphatidylinositol-4,5-bisphosphate 3-kinase activity (EC 2.7.1.153)
References, PMID: 10722704

Participating genes (15): BTC, EGF, EGFR, ERBB2, ERBB3, ERBB4, EREG, GAB1, GRB2, HBEGF, NRG1, NRG2, NRG3, PIK3CA, PIK3R1

Pathway: PI3K events in ERBB2 signaling
Reactome R-CFA-1963642

Part of: Signaling by ERBB2